Organism: Aureimonas phyllosphaerae. Proteins placed by automatic annotation (unreviewed entries).

Sub-pathway: L-cysteine from L-serine
Step 1 of 2: serine O-acetyltransferase (EC 2.3.1.30). Genes: GGR05_001593 (A0A7W6BNY0)
  L-serine + acetyl-CoA = O-acetyl-L-serine + CoA [RHEA:24560]

Pathway: L-cysteine biosynthesis (amino-acid biosynthesis) in Aureimonas phyllosphaerae.
